EMBL GEMs Dickeya zeae Ech586: Fatty Acid Metabolism
Organism: Dickeya zeae Ech586
3 reactions and 4 genes.
The model file names no subsystems; reactions are grouped by the subsystem or pathway that their identifiers have in BiGG, VMH, KEGG or MetaCyc, so a group may be only a fragment of its pathway.

reaction | equation | compartment | EC | gene rule | PMID
FAO1: Fatty acid oxidation (tetradecanoate) | ATP + 7 CoA + 6 FAD + 6 H2O + 6 NAD+ + Tetradecanoate (n-C14:0) => 7 Acetyl-CoA + AMP + 6 FADH2 + 6 H+ + 6 NADH + Diphosphate | cytosol | - | WP_012882948.1 and WP_012882949.1 and WP_012884658.1 and WP_012885890.1 | -
FAO2: Fatty acid oxidation (n-C16:0) | ATP + 8 CoA + 7 FAD + 7 H2O + Hexadecanoate (n-C16:0) + 7 NAD+ => 8 Acetyl-CoA + AMP + 7 FADH2 + 7 H+ + 7 NADH + Diphosphate | cytosol | - | WP_012882948.1 and WP_012882949.1 and WP_012884658.1 and WP_012885890.1 | -
FAO3: Fatty acid oxidation (octadecanoate) | ATP + 9 CoA + 8 FAD + 8 H2O + 8 NAD+ + Octadecanoate (n-C18:0) => 9 Acetyl-CoA + AMP + 8 FADH2 + 8 H+ + 8 NADH + Diphosphate | cytosol | - | WP_012882948.1 and WP_012882949.1 and WP_012884658.1 and WP_012885890.1 | -